A KEGG organism pathway
Organism: Campylobacter ureolyticus (Prokaryotes > Bacteria > Campylobacterota > Campylobacter)
Genes are placed on KEGG's reference pathway by orthology. The organism may not use every step.

Interactions and regulation (reference wiring, genes placed by orthology)
Key: -> activation, -| inhibition, => induced expression, =| repressed expression, --- binding, -+- dissociation, ..> indirect effect, -/- lost interaction, ... state change.
CUREO_1131 [phoB1] => phoA

Genes
CUREO_1131: two-component system response regulator [K07658]
phoA (CUREO_0103): alkaline phosphatase [K01077; EC 3.1.3.1]
CUREO_1124: phosphate ABC transporter, periplasmic phosphate-binding protein [K02040]
pstS (CUREO_1129): phosphate ABC transporter, periplasmic phosphate-binding protein [K02040]
dnaA (CUREO_0001): chromosomal replication initiator protein [K02313]
dcuB (CUREO_0479): anaerobic C4-dicarboxylate transporter [K07792]
glnA (CUREO_0370): glutamine synthetase [K01915; EC 6.3.1.2]
hydC (CUREO_0786): [NiFe] hydrogenase, cytochrome b subunit [K03620]
petA (CUREO_1316): ubiquinol cytochrome c oxidoreductase PetABC, 2Fe-2S subunit [K00411; EC 7.1.1.8]
petB (CUREO_1315): ubiquinol cytochrome c oxidoreductase PetABC, cytochrome b subunit [K00412]
petC (CUREO_1314): ubiquinol cytochrome c oxidoreductase PetABC, membrane-bound cytochrome c subunit [K00413]
cccA (CUREO_0167): periplasmic monoheme cytochrome c553 [K08738]
ccoN (CUREO_0501): cytochrome c oxidase CcoNOPQ, cbb3-type, subunit I [K00404; EC 7.1.1.9]
ccoO (CUREO_0502): cytochrome c oxidase CcoNOPQ, cbb3-type, membrane-bound monoheme cytochrome c subunit II [K00405]
ccoQ (CUREO_0503): cytochrome c oxidase CcoNOPQ, cbb3-type, subunit IV [K00407]
ccoP (CUREO_0504): cytochrome c oxidase CcoNOPQ, cbb3-type, membrane-bound monoheme cytochrome c subunit III [K00406]
cioA (CUREO_0029): cyanide-insensitive cytochrome oxidase CioAB, subunit I [K00425; EC 7.1.1.7]
cioB (CUREO_0028): cyanide-insensitive cytochrome oxidase CioAB, subunit II [K00426; EC 7.1.1.7]
CUREO_1533: type I secretion system, outer membrane protein, TolC family [K12340]

This pathway is Two-component system - Campylobacter ureolyticus.
KEGG pathway cure02020
Class: Environmental Information Processing > Signal transduction

Two-component signal transduction systems enable bacteria to sense, respond, and adapt to changes in their environment or in their intracellular state. Each two-component system consists of a sensor protein-histidine kinase (HK) and a response regulator (RR). In the prototypical two-component pathway, the sensor HK phosphorylates its own conserved His residue in response to a signal(s) in the environment. Subsequently, the phosphoryl group of HK is transferred onto a specific Asp residue on the RR. The activated RR can then effect changes in cellular physiology, often by regulating gene expression. Two-component pathways thus often enable cells to sense and respond to stimuli by inducing changes in transcription.
